Dimethylallyl diphosphate biosynthesis in Halonotius roseus

Class: Isoprenoid biosynthesis. Proteins placed by automatic annotation (unreviewed entries).

Other members. Genes: EWF95_07810 (A0A544QN86)
